Organism: Pikeienuella piscinae. Proteins placed by automatic annotation (unreviewed entries).

Sub-pathway: GMP from guanine
Step 1 of 1: hypoxanthine phosphoribosyltransferase (EC 2.4.2.8); xanthine phosphoribosyltransferase (EC 2.4.2.22). Genes: gpt (G5B40_04360, A0A7L5BST5)
  GMP + diphosphate = guanine + 5-phospho-alpha-D-ribose 1-diphosphate [RHEA:25424]
  IMP + diphosphate = hypoxanthine + 5-phospho-alpha-D-ribose 1-diphosphate [RHEA:17973]
  XMP + diphosphate = xanthine + 5-phospho-alpha-D-ribose 1-diphosphate [RHEA:10800]

Pathway: GMP biosynthesis via salvage pathway (purine metabolism) in Pikeienuella piscinae.
